UDP-N-acetyl-alpha-D-glucosamine biosynthesis in Lacticaseibacillus sharpeae JCM 1186 = DSM 20505

Class: Nucleotide-sugar biosynthesis. Proteins placed by automatic annotation (unreviewed entries).

Sub-pathway: UDP-N-acetyl-alpha-D-glucosamine from N-acetyl-alpha-D-glucosamine 1-phosphate
Step 1 of 1: UDP-N-acetylglucosamine diphosphorylase (EC 2.7.7.23); glucosamine-1-phosphate N-acetyltransferase (EC 2.3.1.157). Genes: glmU (FC18_GL000930, A0A0R1ZLI0)
  N-acetyl-alpha-D-glucosamine 1-phosphate + UTP + H(+) = UDP-N-acetyl-alpha-D-glucosamine + diphosphate [RHEA:13509]
  alpha-D-glucosamine 1-phosphate + acetyl-CoA = N-acetyl-alpha-D-glucosamine 1-phosphate + CoA + H(+) [RHEA:13725]
